Pathway: Alanine, aspartate and glutamate metabolism - Paenibacillus vortex
KEGG pathway pvo00250
Organism: Paenibacillus vortex (Prokaryotes > Bacteria > Bacilli > Paenibacillus)
The steps and any description are KEGG's general ones. This genome's genes are matched to them by orthology.
Class: Metabolism > Amino acid metabolism

Reactions:
  Succinate semialdehyde => Succinate. Succinate semialdehyde + NAD+ + H2O <=> Succinate + NADH + H+ (R00713, EC 1.2.1.16). Catalysed by succinate-semialdehyde dehydrogenase / glutarate-semialdehyde dehydrogenase: PVOR_23354.
  Succinate semialdehyde => Succinate. Succinate semialdehyde + NADP+ + H2O <=> Succinate + NADPH + H+ (R00714, EC 1.2.1.16, 1.2.1.79). Catalysed by succinate-semialdehyde dehydrogenase / glutarate-semialdehyde dehydrogenase: PVOR_23354.
  L-Glutamate <=> Ammonia + 2-Oxoglutarate. L-Glutamate + NADP+ + H2O <=> 2-Oxoglutarate + Ammonia + NADPH + H+ (R00248, EC 1.4.1.13, 1.4.1.4). Catalysed by glutamate dehydrogenase (NADP+): PVOR_26805; glutamate synthase (NADPH) large chain: PVOR_28944; glutamate synthase (NADPH) small chain: PVOR_14624.
  L-Glutamine + 2-Oxoglutarate => L-Glutamate. 2 L-Glutamate + NADP+ <=> L-Glutamine + 2-Oxoglutarate + NADPH + H+ (R00114, EC 1.4.1.13). Catalysed by glutamate synthase (NADPH) large chain: PVOR_28944; glutamate synthase (NADPH) small chain: PVOR_14624.
  L-Glutamate => L-Glutamine. ATP + L-Glutamate + Ammonia <=> ADP + Orthophosphate + L-Glutamine (R00253, EC 6.3.1.2). Catalysed by glutamine synthetase: PVOR_14389, PVOR_27280.
  L-Glutamine => Ammonia + L-Glutamate. L-Glutamine + H2O <=> L-Glutamate + Ammonia (R00256, EC 3.5.1.2, 6.3.5.5). Catalysed by glutaminase: PVOR_15949; carbamoyl-phosphate synthase large subunit: PVOR_11509; phosphoribosylformylglycinamidine synthase subunit PurQ / glutaminase: PVOR_07010.
  L-Glutamine => Carbamoyl phosphate. 2 ATP + L-Glutamine + HCO3- + H2O <=> 2 ADP + Orthophosphate + L-Glutamate + Carbamoyl phosphate (R00575, EC 6.3.5.5). Catalysed by carbamoyl-phosphate synthase large subunit: PVOR_11509.
  2-Oxoglutaramate => 2-Oxoglutarate. 2-Oxoglutaramate + H2O <=> 2-Oxoglutarate + Ammonia (R00269, EC 3.5.1.3). Catalysed by omega-amidase: PVOR_13879.
  L-Glutamine => D-Glucosamine 6-phosphate. L-Glutamine + D-Fructose 6-phosphate <=> L-Glutamate + D-Glucosamine 6-phosphate (R00768, EC 2.6.1.16). Catalysed by glutamine---fructose-6-phosphate transaminase (isomerizing): PVOR_30863.
  L-Glutamine => 5-Phosphoribosylamine. 5-Phosphoribosylamine + Diphosphate + L-Glutamate <=> L-Glutamine + 5-Phospho-alpha-D-ribose 1-diphosphate + H2O (R01072, EC 2.4.2.14). Catalysed by amidophosphoribosyltransferase: PVOR_07020.
  (S)-1-Pyrroline-5-carboxylate <=> L-Glutamate. (S)-1-Pyrroline-5-carboxylate + NAD+ + 2 H2O <=> L-Glutamate + NADH + H+ (R00707, EC 1.2.1.88). Catalysed by 1-pyrroline-5-carboxylate dehydrogenase: PVOR_26118.
  (S)-1-Pyrroline-5-carboxylate <=> L-Glutamate. (S)-1-Pyrroline-5-carboxylate + NADP+ + 2 H2O <=> L-Glutamate + NADPH + H+ (R00708, EC 1.2.1.88). Catalysed by 1-pyrroline-5-carboxylate dehydrogenase: PVOR_26118.
  Pyruvate => L-Alanine. L-Alanine + NAD+ + H2O <=> Pyruvate + Ammonia + NADH + H+ (R00396, EC 1.4.1.1). Catalysed by alanine dehydrogenase: PVOR_08935.
  L-Alanine => Pyruvate. L-Alanine + Glyoxylate <=> Pyruvate + Glycine (R00369, EC 2.6.1.44). Catalysed by alanine-glyoxylate transaminase / (R)-3-amino-2-methylpropionate-pyruvate transaminase: PVOR_05433.
  2-Oxosuccinamate => Oxaloacetate. 2-Oxosuccinamate + H2O <=> Oxaloacetate + Ammonia (R00348, EC 3.5.1.3). Catalysed by omega-amidase: PVOR_13879.
  L-Aspartate => Oxaloacetate. L-Aspartate + H2O + Oxygen <=> Oxaloacetate + Ammonia + Hydrogen peroxide (R00357, EC 1.4.3.16). Catalysed by L-aspartate oxidase: PVOR_02436.
  L-Asparagine => L-Aspartate. L-Asparagine + H2O <=> L-Aspartate + Ammonia (R00485, EC 3.5.1.1). Catalysed by L-asparaginase: PVOR_05083.
  L-Aspartate => Fumarate. L-Aspartate <=> Fumarate + Ammonia (R00490, EC 4.3.1.1). Catalysed by aspartate ammonia-lyase: PVOR_26108.
  L-Aspartate <=> L-Asparagine. ATP + L-Aspartate + L-Glutamine + H2O <=> AMP + Diphosphate + L-Asparagine + L-Glutamate (R00578, EC 6.3.5.4). Catalysed by asparagine synthase (glutamine-hydrolysing): PVOR_09570, PVOR_30203.
  L-Aspartate => N6-(1,2-Dicarboxyethyl)-AMP. GTP + IMP + L-Aspartate <=> GDP + Orthophosphate + N6-(1,2-Dicarboxyethyl)-AMP (R01135, EC 6.3.4.4). Catalysed by adenylosuccinate synthase: PVOR_01780, PVOR_29299.
  N6-(1,2-Dicarboxyethyl)-AMP => Fumarate. N6-(1,2-Dicarboxyethyl)-AMP <=> Fumarate + AMP (R01083, EC 4.3.2.2). Catalysed by adenylosuccinate lyase: PVOR_06995.
  L-Aspartate => N-Carbamoyl-L-aspartate. Carbamoyl phosphate + L-Aspartate <=> Orthophosphate + N-Carbamoyl-L-aspartate (R01397, EC 2.1.3.2). Catalysed by aspartate carbamoyltransferase catalytic subunit: PVOR_11484.
  L-Aspartate => N-(L-Arginino)succinate. ATP + L-Citrulline + L-Aspartate <=> AMP + Diphosphate + N-(L-Arginino)succinate (R01954, EC 6.3.4.5). Catalysed by argininosuccinate synthase: PVOR_31679.
  N-(L-Arginino)succinate => Fumarate. N-(L-Arginino)succinate <=> Fumarate + L-Arginine (R01086, EC 4.3.2.1). Catalysed by argininosuccinate lyase: PVOR_31674.
